Selenocompound metabolism - Actinomadura welshii
KEGG pathway aws00450
Organism: Actinomadura welshii (Prokaryotes > Bacteria > Actinomycetota > Actinomadura)
Projected from a reference pathway through KEGG orthologs, so not all of it need apply to this organism.
Class: Metabolism > Metabolism of other amino acids

[Reactions]
  L-Selenocysteine => L-Alanine + Hydrogen selenide. L-Selenocysteine + Reduced acceptor <=> Hydrogen selenide + L-Alanine + Acceptor (R03599, EC 4.4.1.16). Catalysed by cysteine desulfurase / selenocysteine lyase: ACN3XK_32390, ACN3XK_33550.
  Hydrogen selenide => Selenophosphoric acid. ATP + Hydrogen selenide + H2O <=> AMP + Selenophosphoric acid + Orthophosphate (R03595, EC 2.7.9.3). Catalysed by selenide, water dikinase: selD (ACN3XK_16430), selD (ACN3XK_17045), selD (ACN3XK_32230), selD (ACN3XK_33385).
  L-Seryl-tRNA(Sec) + Selenophosphoric acid => L-Selenocysteinyl-tRNA(Sec). L-Seryl-tRNA(Sec) + Selenophosphoric acid <=> L-Selenocysteinyl-tRNA(Sec) + Orthophosphate (R08219, EC 2.9.1.1). Catalysed by L-seryl-tRNA(Ser) seleniumtransferase: selA (ACN3XK_02980), selA (ACN3XK_16420), selA (ACN3XK_17035).
  Selenate => Adenylyl selenate. ATP + Selenate <=> Diphosphate + Adenylyl selenate (R04929, EC 2.7.7.4). Catalysed by sulfate adenylyltransferase subunit 1: ACN3XK_11575, ACN3XK_12630; sulfate adenylyltransferase subunit 2: cysD (ACN3XK_11570), cysD (ACN3XK_12625); sulfate adenylyltransferase: cysC (ACN3XK_11655), cysC (ACN3XK_12710).
  Se-Methyl-L-selenocysteine => Methaneselenol. Se-Methyl-L-selenocysteine + H2O <=> Pyruvate + Ammonia + Methaneselenol (R09366, EC 4.4.1.1). Catalysed by cystathionine gamma-lyase: ACN3XK_50825.
  L-Selenocysteine => L-Selenocystathionine. O-Phosphorylhomoserine + L-Selenocysteine <=> L-Selenocystathionine + Orthophosphate (R04944, EC 2.5.1.48). Catalysed by cystathionine gamma-synthase: ACN3XK_11785, ACN3XK_12840.
  L-Selenocystathionine => Selenohomocysteine. L-Selenocystathionine + H2O <=> Selenohomocysteine + Ammonia + Pyruvate (R04941, EC 4.4.1.13). Catalysed by cysteine-S-conjugate beta-lyase: ACN3XK_26510, ACN3XK_26515.
  Selenohomocysteine => L-Selenomethionine. Selenohomocysteine + 5-Methyltetrahydropteroyltri-L-glutamate <=> L-Selenomethionine + Tetrahydropteroyltri-L-glutamate (R09365, EC 2.1.1.13, 2.1.1.14). Catalysed by 5-methyltetrahydrofolate--homocysteine methyltransferase: metH (ACN3XK_14535), metH (ACN3XK_14745); 5-methyltetrahydropteroyltriglutamate--homocysteine methyltransferase: metE (ACN3XK_02955), metE (ACN3XK_03165), ACN3XK_49220, ACN3XK_49395.
  L-Selenomethionine => Methaneselenol. L-Selenomethionine + H2O <=> Methaneselenol + Ammonia + 2-Oxobutanoate (R04770, EC 4.4.1.1, 4.4.1.11). Catalysed by cystathionine gamma-lyase: ACN3XK_50825; methionine-gamma-lyase: ACN3XK_50130.
  L-Selenomethionine => Selenomethionyl-tRNA(Met). ATP + L-Selenomethionine + tRNA(Met) <=> AMP + Diphosphate + Selenomethionyl-tRNA(Met) (R04773, EC 6.1.1.10). Catalysed by methionyl-tRNA synthetase: metG (ACN3XK_11095), metG (ACN3XK_11460), ACN3XK_62965, ACN3XK_63275.
  L-Selenocysteine => L-Selenocystathionine. O-Succinyl-L-homoserine + L-Selenocysteine <=> L-Selenocystathionine + Succinate (R04946, EC 2.5.1.48). Catalysed by cystathionine gamma-synthase: ACN3XK_11785, ACN3XK_12840.
  Selenite => Hydrogen selenide. Hydrogen selenide + 3 NADP+ + 3 H2O <=> Selenite + 3 NADPH + 5 H+ (R03596, EC 1.8.1.9). Catalysed by thioredoxin reductase (NADPH): ACN3XK_17375, ACN3XK_17460, ACN3XK_28340, ACN3XK_28580, trxB (ACN3XK_63850), trxB (ACN3XK_64085).
  Methylselenic acid => Methaneselenol. 2 NADPH + 2 H+ + Methylselenic acid <=> 2 NADP+ + 2 H2O + Methaneselenol (R09372, EC 1.8.1.9). Catalysed by thioredoxin reductase (NADPH): ACN3XK_17375, ACN3XK_17460, ACN3XK_28340, ACN3XK_28580, trxB.
